Organism: Vanilla planifolia
Source: MapMan bin assignment (PLAZA 5.0)

Genes assigned to this bin (2):
- HPP92_000569
- HPP92_000565

MapMan bin: Coenzyme metabolism > prenylquinone biosynthesis > ubiquinone biosynthesis > hexaprenyldihydroxybenzoate O-methyltransferase (COQ3)
Identifier: 7.8.3.2
Parent bin: Coenzyme metabolism > prenylquinone biosynthesis > ubiquinone biosynthesis
